Dimethylallyl diphosphate biosynthesis in Equus caballus

Class: Isoprenoid biosynthesis. Proteins placed by automatic annotation (unreviewed entries).

Sub-pathway: dimethylallyl diphosphate from isopentenyl diphosphate
Step 1 of 1: isopentenyl-diphosphate Delta-isomerase (EC 5.3.3.2). Genes: IDI1 (F6S2D0), K9KAR7
  isopentenyl diphosphate = dimethylallyl diphosphate [RHEA:23284]
